A KEGG organism pathway
Organism: Kaustia mangrovi (Prokaryotes > Bacteria > Alphaproteobacteria > Kaustia)
Derived from the reference map by orthology, which does not show that the pathway is active here.

[Genes]
  rocF (HW532_09410): arginase [K01476; EC 3.5.3.1]
  HW532_00575: type III PLP-dependent enzyme [K01581; EC 4.1.1.17]
  petA (HW532_17310): ubiquinol-cytochrome c reductase iron-sulfur subunit [K00411; EC 7.1.1.8]

This pathway is Efferocytosis - Kaustia mangrovi.
KEGG pathway kmn04148
Class: Cellular Processes > Transport and catabolism
